CDP-diacylglycerol biosynthesis I

Organism: Ruegeria pomeroyi DSS-3
Source: RPOM246200Cyc 24.0 (computationally predicted pathway/genome database)

Steps:
1. glycerone phosphate + NAD(P)H + H+ => sn-glycerol 3-phosphate + NAD(P)+ (EC 1.1.1.94; GLYC3PDEHYDROGBIOSYN-RXN)
   enzyme: glycerol-3-phosphate dehydrogenase (NAD(P)(+)), encoded by SPO_RS19565
2. an acyl-CoA + sn-glycerol 3-phosphate => a 2-lysophosphatidate + coenzyme A (EC 2.3.1.15; RXN-1381)
   enzyme: glycerol-3-phosphate acyltransferase, encoded by SPO_RS01435
   enzyme: glycerol-3-phosphate O-acyltransferase, encoded by SPO_RS01870
3. an acyl-CoA + a 2-lysophosphatidate => a phosphatidate + coenzyme A (EC 2.3.1.51; RXN-1623)
   enzyme: 1-acyl-sn-glycerol-3-phosphate acyltransferase, encoded by SPO_RS12450, SPO_RS10045, SPO_RS01725
4. CTP + a phosphatidate + H+ => a CDP-diacylglycerol + diphosphate (EC 2.7.7.41; CDPDIGLYSYN-RXN)
   enzyme: phosphatidate cytidylyltransferase, encoded by SPO_RS08500, SPO_RS08465

Genes (8): SPO_RS19565, SPO_RS01435, SPO_RS01870, SPO_RS12450, SPO_RS10045, SPO_RS01725, SPO_RS08500, SPO_RS08465

Identifier: PWY-5667
Synonyms: CDP-diacylglycerol biosynthesis
Pathway class: CDP-diacylglycerol Biosynthesis
Part of: phosphatidylglycerol biosynthesis II (non-plastidic)
Linked pathways: glycerone phosphate -> glycolysis I (from glucose 6-phosphate)
Evidence: computational
